Organism: Arabidopsis thaliana
Source: PlantRegMap (part 2 of 2)
Method: promoter scan with the factor's binding motif, no further support

Genes with the motif in their promoter, continued:
AT1G76460, COP8, AT5G16810, AT2G42520, AT4G23350, LHW, BOA, AT4G16750, AT5G24250, AT1G51350, MYB86, DCP2, AT1G24300, AT5G16590, ALIS1, AT5G58370, ALAAT2, AT5G63180, ZFHD1, AT4G27270, FAF3, AT4G35870, AT4G22510, AT5G40250, AT1G75200,
AT5G51560, ABCB15, GAD, EMB3120, WNK5, AT2G38100, AT4G13540, AT5G17850, AT4G21910, MAGO, AT1G74205, Nek7, GPK1, AT3G56930, AT4G08097, AT3G12840, GPP1, AT3G48131, AT3G54790, CLT3, AT5G47730, AT4G39140, EMB1873, PRK6, AT3G11165,
DRS1, AT3G19100, AT5G59830, SCRL4, AT5G25360, AT3G12150, AT4G15460, AT4G26470, ABCG11, AT1G58725, AGL51, AT3G56460, RPL12-B, CYP709B1, NFD3, AT1G64180, AT5G50220, AGL31, iqd33, AT3G54550, AT5G17280, AGB1, AT2G20722, AT1G28305, JAZ11,
MLO9, MAPKKK20, AT2G38800, AT4G04760, GAUT7, AT5G45030, AT5G59450, AT1G14480, AT5G45510, AT5G63640, AT1G10120, AT3G45400, AT2G14060, AT5G11610, AT5G63120, AT4G33560, UPL5, AT2G41090, AT3G19550, HON4, CCX4, HIR1, AT5G04670, AT2G36835, AT1G78480,
AT4G11350, CHX24, CRLK2, FBP, AT5G42360, AT1G58808, AT5G67630, AT4G39860, CYP705A4, ARK2, AT1G15430, NSH3, AT1G29357, SPPL5, AT2G44090, GLTP2, TEX1, ZAC, AT3G14100, AT2G24480, AT1G65160, AT2G44995, AT3G46430, AT1G32860, AT3G17370,
AT3G51290, AT5G60022, AT2G42835, AT4G38900, AT5G51280, LCR62, AT3G54625, AT2G02700, AT5G19570, AT4G10750, AT2G24700, AT2G43720, AT5G53570, AT5G11980, AT1G28410, AT4G24590, PXY, NEK4, AT1G12211, AT5G13770, AT5G27650, AT3G14060, AT2G16790, AT1G04945, GGT4,
AT1G20810, AT1G73510, PIN6, AT5G45540, AGL90, AL7, AGL85, PPC2, UBP25, AT5G08690, AT4G07940, AT4G31510, AT4G27875, AT4G17920, SDD1, AT3G28790, AT3G11760, PMZ, MED10A, AT1G70505, AT2G30680, AT5G51920, ATHM2, AT3G31350, AT1G78882,
AT3G05700, AT4G07390, LCR58, AT1G35255, AT4G15765, AGL39, HB33, LPPepsilon1, ATMYC1, AT5G09370, AT3G58760, AT5G17070, WIP1, AT2G18180, AT2G41233, SKU5, AT5G23610, AT1G53625, PLP9, AT4G15450, AT5G07400, AT1G23720, NDL1, CID10, AT3G03940,
PRR7, AT5G54350, AT2G28060, AT5G63930, AT1G11020, PRE5, AT5G62420, AT2G39580, ERG28, LBD4, SKP2A, AT1G35333, AT4G39580, AT2G33000, AT5G42290, AT5G65520, AT2G27280, AT1G52342, ALMT6, AT5G08350, KEG, AT4G26483, PHT4;5, MRPL11, AT1G77500,
emb1379, AT3G15770, CYP51G1, 4CL5, AT1G04171, GDC1, AT1G65032, TPS4, AT4G10507, AT1G11050, NAM, AT1G56720, AT5G61120, ARF17, AT1G56230, AT5G18940, AT5G50780, D6PKL2, AT4G36470, AT3G26470, AT3G50123, AT4G25780, AT1G31220, AT1G02620, AT5G51105,
FKD1, AT4G00525, LST8-2, AT1G73130, PHO2, PRF4, AT5G28750, AT1G66173, QKY, AT1G80930, AT5G03750, ESK1, MNS2, AT5G56430, Hsp70-2, AT1G07660, AT1G71110, AT5G02930, CDKD1;1, LCR12, AT1G62970, ABCA11, AT2G44581, AT2G39320, LCR57,
PP2A-4, bZIP5, AT1G20730, CR4, ATSIK, BOR1, HXK3, CIPK17, LTI78, AT2G36130, AT5G51340, PHT1;8, UMAMIT16-psi, AT5G48140, AT-HSFB2B, AT3G14390, SRS5, AT1G05150, AT5G56460, AT1G09370, ROS4, AT3G13227, PP2C74, AT5G05657, AT1G04720,
AT4G15020, AT5G20560, AT1G20360, AT1G06420, AT1G69130, AT3G26560, LST8-1, CRL, AT1G18745, AT5G10970, CKA1, AT3G11415, AT5G10210, AT5G03445, AT5G64910, AT1G30710, TPI, RALFL30, AT3G51325, AT1G77840, NHX3, LLG2, BRG2, AT1G77810, PLIM2b,
AT1G61320, PRA1.C, AT4G35905, AT5G40460, AT4G14380, AT5G05020, CYP72A14, HSL2, AT5G45469, CDC45, AT3G06620, ABCC4, SCAMP5, LBO1, AT1G12760, CYP72A7, AT5G42860, AT1G69460, AT5G06685, AT1G62045, CRY2, AT5G22090, BRCA2B, AT5G42350, AT5G51620,
AT3G07080, SVL3, AT2G23120, AT4G24480, AKRP, AT3G55900, AT3G26390, RK3, CSLA02, AT4G00170, AT1G58400, SAE1A, AT3G06660, ABCI9, LCR23, AT1G60110, AT-P4H-1, AT4G27980, AT2G22460, AT5G23130, AT3G45820, ABCG10, AT2G43261, AT5G65620, AT4G10613,
AT3G03130, scpl33, PKS2, p24delta5, MYB37, AT1G06340, AT4G34400, AT1G75990, EHB1, UCC2, RR18, AT4G38092, AT4G16215, AT2G19420, MAF3, AT2G14270, AT3G21351, AT3G44330, PBP1, AT5G38010, AT1G54020, EFE, AT4G20770, AT5G16680, AT5G47950,
NF-YC6, RBL14, SYP112, AT3G22440, AT4G09690, AT2G31090, AT4G18060, AT3G59130, AT5G09540, AT5G42760, AT5G07430, AT2G25950, AT3G29450, AT3G25014, AT4G23360, AT3G20260, AT4G35120, SEC8, AT3G57030, AT2G30220, CLC2, AT5G26146, AT4G10810, PUP2, AT4G21880,
AGL36, AT3G47850, AT4G14620, RIN2, AT4G23730, AT3G61170, LTI65, AT1G21560, AT1G22870, AT5G48200, AT4G39610, AT1G21140, AT1G11220, AT3G20898, AT4G26950, AT1G54790, AT2G17705, ATCG00100, AT3G15610, AT4G16800, GDI, AT3G52360, AT3G51350, PTAC18, VAMP721,
AT3G27330, AT3G07810, RHS14, AT4G10740, AT4G12210, AT1G48970, AT2G34238, AT4G02650, bZIP58, AT1G17940, AT4G31660, AT3G02880, AT5G26150, AT1G76910, AT5G02660, AT3G24020, AT5G62780, GulLO2, VAM3, AT3G54120, AT1G70100, JR1, MEKK1, AT1G71420, AT3G11390,
PSAD-1, AT1G29160, AT5G03090, AT3G50720, NAC003, AT5G52540, DUF6, TRM24, HB-1, AT5G53780, AT1G51538, AT5G37290, SETH1, GSL1, AT1G36350, AT3G16851, AT1G68552, AT5G01850, AT5G44040, AT2G36220, SYP71, AT2G42247, PAP18, STY2, Y14,
AT4G37380, AT1G04680, SWEET4, AT2G40510, AT3G43431, FRS5, TTL3, AT1G80520, AT3G61111, EDA16, IAA6, UBP7, AT1G25240, GLX2-1, AT4G32160, CLC-C, AT1G75060, ADF1, AT2G46630, HR4, AT1G72170, AT1G06148, AT5G47980, NRPB4, AT5G52410,
CER9, AT5G52650, NADP-ME3, AT1G07170, AT2G44850, AT1G74470, AT1G20920, AT1G16950, ROPGEF10, AT3G17580, AT4G31030, AT5G44250, AT5G43960, VTI13, AT1G60070, MCM5, TAF2, AT1G10865, AT1G22160, CRA1, AT3G14920, AT4G21240, ACR10, AT3G28900, TIM17-2,
HERK2, AT5G45210, AAPT1, AT1G29040, PAT1, IQD14, AT2G13720, AT1G67820, AT5G57750, AT1G27290, AT1G74630, AT2G43230, AT4G02450, AT5G43200, AT5G18720, AS1, UGE3, AT1G61860, SHM3, PA200, TBL32, AT2G30720, AT1G15970, AT1G53885, AT2G13770,
AT2G21465, AT3G28820, DUF2, MYB52, AT5G60553, AT4G19010, LSU3, AT3G54570, AT1G33475, RBL2, CWINV2, AT2G20710, AT2G22180, AT4G21780, SPP1, AT1G31410, AT5G49850, AT1G03610, AT3G58480, AT3G56540, AT1G60970, AT3G51670, AT5G52070, AT5G25050, PGL34,
HSP17.6II, SGA2, ERF15, AT3G52240, AT4G23880, AT3G02740, B73, AT3G53100, AT3G43610, AT5G40155, SS2, AT4G23530, APRR4, AT1G75230, AT5G50230, LRB1, AT4G17240, AT3G13990, AT5G63145, AT5G16500, SDH8, AT4G39900, ARFB1A, AT2G36680, AT5G17590,
LEP, AT5G18600, AT5G49015, AT4G24610, ABCB27, CLE22, SSL1, AT4G38225, AT2G14850, MYB50, AT1G76830, AT5G57200, AT1G58007, AT4G24231, AT2G14880, AT2G41475, AT2G33360, AT5G67550, AT1G75388, AT4G15165, AT1G09060, SCRL26, MPPalpha, AT2G20830, AT2G04675,
TAC1, AT1G75870, AT5G51140, PARP1, AT1G13200, AT5G03980, AT5G13090, MIR830, AT2G39390, DELTA-VPE, AT2G47500, TLP6, ATCHX1, AT2G16340, BSL2, NF-YC11, AT1G17340, AT1G77160, AT3G25720, AT3G15055, PSY1, AT5G01990, AT5G56920, AT1G67250, AT1G16635,
WRKY24, WIP4, AT2G47250, AT2G41445, GA2OX4, AT3G23300, LCR63, ERF14, AT3G30235, AT4G33160, AT5G66580, PGSIP7, AT1G07175, AT1G09710, AT5G53360, AT2G12170, AT5G36160, AT3G23255, HMGS, AT2G45600, ALDH2B4, AT2G35970, AT4G24030, SFR6, AT1G15015,
AT4G13580, AT1G72416, TMM, AT2G37035, AT3G30230, AT3G59730, ATCG00260, MIR853, AT4G32960, AT1G77992, CORI3, AT3G62580, AT4G12930, AT1G05700, AT4G17616, SPL2, AT4G31450, ESL1, UGT76E11, AT2G47880, AT5G43530, AT3G14700, MBP1, SEC5B, XRI1,
FTRA1, HDG4, AT5G27790, AT5G50410, AT3G23740, PRA1.A2, VLN2, AT2G32030, AT2G04810, DAR6, AT3G43490, AT2G35840, AT4G01593, AT1G74330, AT1G06900, TRFL7, AT3G06665, MTM1, FER4, AT2G42950, AT4G31230, AT4G24026, OPT2, AT4G24920, SIR,
AT4G21520, AT3G59740, AT5G15853, SRP3, AT1G65030, IBR5, RLP46, AT5G26080, AT1G48450, AT1G24010, HB22, AT5G18780, CRK20, AT4G17720, AT4G39690, AT4G27890, AT3G53075, AT1G08160, AT1G49900, PGR5, AT5G12350, AT5G01215, AT1G02480, AT5G65130, AT5G15815,
AT4G39360, QRT1, AT1G16940, AT3G14205, MBR2, AT3G46450, AT4G03580, AT1G64355, AT1G21090, MMT, PERK6, AT4G33565, AT3G56480, ITN1, AT1G67540, AT1G69825, PDCB3, AT1G20800, BRM, GID1B, AT4G36970, AT3G60580, AT1G64850, AT4G32140, AFP2,
AT5G64450, AT1G24330, AT1G53903, AT5G55610, AT1G18740, CPK20, AT2G42388, AT5G18220, AT2G33175, AT5G50915, AT3G19880, AT1G33870, AT4G03940, AT2G47960, AT5G15260, AT1G67000, AT5G38212, WRKY20, AT1G68440, AT3G42940, MAPKKK6, NDPK2, AT5G65560, NF-YA6, AT4G17540,
PDLP6, DVL21, AT5G64220, MHK, AT1G51910, FLC, AT1G65020, AT1G25570, PKT4, CYP710A3, AT3G61113, AT1G02260, AT2G22100, AT3G49610, AT3G06340, WAT1, LPP3, AT3G55820, AT1G52695, RLP57, ENODL19, XTH32, LHB1B2, AT1G30280, RSZ22,
APL2, AT3G21910, AT4G17070, G3Pp3, AT3G05230, AT5G65609, mtLPD2, AT3G17800, NAC071, AT3G53190, RVE8, AT3G01324, AT4G08028, AT4G25300, AT3G59926, RBL3, PR5K, AT4G31980, AT1G50690, SEOR1, KNATM, AT5G54950, AT2G17540, ING1, AT3G07320,
Tic20-I, ALE2, AT5G56850, TLP9, BSK7, PLMT, VPS22, AT5G26090, CAP1, ZIGA4, SOFL2, GATL4, AT3G60320, AT5G48500, AT2G30270, AT2G45126, AT2G42460, AT5G23665, PAB2, AT3G45730, AT3G03550, AT2G30362, AT5G04920, HR2, AT3G24535,
AT3G54780, MIR156e, AT2G28440, AT1G08050, AT3G53850, TRX-M4, AT4G13170, AT1G13940, HDG7, AT3G50370, AT3G49307, AT5G42930, GLR3.3, CHR4, AT4G16095, MYB12, BCP1, AT3G50570, AT3G04350, AT2G19780, AT1G56090, iqd2, FYPP1, OCT2, GRF6,
CHX21, NRPE7, AT3G45490, AT1G11110, AT5G17980, AT5G51130, VIM3, IPT2, AT4G24340, AL6, AT1G70780, NPSN13, AT3G61290, AT4G28930, AT2G31981, ATG8F, AT5G53960, SOG1, FRS8, NAC053, AT1G75860, AT5G16450, AT1G16905, AT5G27220, RABA5E,
AT3G50022, AT2G30690, AT5G67410, AT5G57330, AT1G15900, HAM1, AT3G57500, AT4G13918, TMT2, GCP2, AT2G42860, CB5-C, AT5G24320, HTA11, AT2G27850, MIR420, AT5G42050, GTR2, AT1G12600, HB2, AT1G76200, ALL1, AT1G79020, MSI1, AUG6,
PKp3, CSLC6, GDU4, AT2G38970, AT2G39620, FDM4, AGL6, AT1G51520, AT1G30800, AT2G25697, SUS2, chr31, LBD28, AT2G34230, AT3G09100, AT5G27530, AT3G07950, AT2G28410, AT3G27090, AT5G35870, BAT5, AT5G27260, ANX1, CHLI2, AT1G07220,
ALY2, AT3G14040, AT5G43210, AT2G40745, PHV, AT4G37170, AT3G25120, CW14, RUG1, NATA1, DPE2, UBC4, FLD, SKIP16, AT2G19360, G-TMT, GDPD2, RAB18, AT3G20200, AT5G60750, SK4, AT4G32950, AT5G17760, SPT1, AT1G20180,
MIR851, AT2G37890, AT5G26710, NAC066, AT3G12470, AT2G46200, AT3G47160, AT4G15840, AT1G05330, ERD4, AT3G07115, LAF1, AT5G35560, AT2G19850, AT1G23070, IPS1, BMY2, AT4G37030, AT3G08750, NIA2, AT2G28570, AT3G21340, AT5G02570, PDE329, AT5G09880,
SUS6, AT4G25433, AT5G04520, AT1G04090, AT5G51360, AT5G52370, AT4G27570, CRF10, AT2G45023, AT5G54030, SCL30, AT1G19660, AT1G30473, AT3G47550, AT4G19095, PIP1C, AT2G16900, EPF1, UBC11, MAP3KA, RCY1, KAC1, AT2G43370, AT1G74510, sks9,
AT5G08110, AT4G30830, AT2G23950, HIPP27, CLE17, AT5G19250, AT2G33090, AT1G04340, AT1G74290, AT1G14200, AT4G38790, ADA2B, AT3G25727, AT2G34140, AT4G11170, CYP710A4, AT5G01660, RTFL12, SPPL4, AT5G30490, AT5G21105, AT3G05220, AT1G68780, AT1G56520, CCR1,
ISU1, AT3G11880, RPT5A, AT2G02890, HVA22C, AT1G67530, COBL10, PLDALPHA1, AT5G66860, AT5G18740, AT1G73850, AT3G46875, HEMA2, ARF22, AT4G18180, PERK4, AT1G06050, AT1G20500, AT5G43120, AT4G24050, AT2G17320, AT5G07860, AT5G02811, AT1G76994, NAC036,
emb1644, AT1G67460, AT5G18590, AT1G56553, AT4G28405, AT4G32030, AT2G04034, AT1G21550, AT1G27420, CMT2, AT1G65570, AT1G20220, AT1G77260, AT5G53930, OPS, LSH1, AT3G49142, AT5G18900, DTA2, AT1G25055, AT5G18636, AT4G22310, ATTPS6, AT4G35070, AT3G45570,
CAX4, GLR1.3, AT2G46494, AT3G13190, AT4G01535, AT1G60060, AT4G22758, AT1G26190, ENODL8, GH9B10, ELF4-L3, AT3G46410, AT1G72780, WRKY7, NF-YC9, AT3G57710, HB52, AT4G01790, AT2G23118, FBA2, AT3G05470, AT3G56370, SLD2, AT5G15802, AST91,
AT3G25910, AT1G28240, AT5G49120, AT5G40860, AT3G13900, AUX1, SGT1B, AT5G47330, ECA3, AT3G48510, AT1G09600, ZAT7, AZG2, AT1G20740, AT3G14320, AT1G03730, PID, AT1G78310, AT1G77060, AT1G78890, AT4G23490, HSP70, AT1G10390, RKF3, AT1G80030,
AT5G02670, AT3G47940, AT3G21490, AT1G19720, NTL9, ARI15, AT2G34310, AT3G60510, AT5G53790, EMB2799, AT1G49470, UMAMIT33, AT3G21540, CAT6, LAG13, AT5G19150, DAW1, AT2G01818, AT5G59540, AT3G21610, AT2G36550, AT3G25870, FH6, VAMP723, AT5G50910,
AT3G52330, AT5G65600, AT2G20597, GSH2, RPS5, CAX3, PLC1, CYP71B8, AT5G57580, AT4G01575, AT4G13110, AT1G63580, AT1G58590, ALD1, PLC9, VLN3, AT2G14288, AT3G19360, AT5G11250, AT5G42223, DRNL, AT3G04590, DAD2, AT2G16800, FC2,
AT5G26617, IND, AT2G35080, ALDH3H1, ATM1, PIP5K3, AT1G52300, AT2G06541, AT2G05920, RPT1A, AT3G01210, AT1G31130, AT2G43260, VAP27-2, AT5G45280, AT2G19970, NDP1, AT5G42940, AT5G19240, AT1G15740, AT1G66300, PDE337, AT4G18820, AT3G30345, AT2G19700,
HMGB5, AT5G15030, ATSK12, AT4G02400, AT4G26880, AT1G49640, AT5G57910, ATCG00240, UAP56a, CYP705A30, AT3G20300, AT2G24440, AT4G17680, AT5G50120, ALE1, SNAP33, MEF8, AT2G34224, AT2G40910, SYP43, NUDT10, TOC64-III, AT2G33430, AT3G31900, PPD1,
AT1G79990, CRK1, AT2G30650, AT3G01435, AT3G44785, AT1G12620, AT5G24130, CESA9, AT5G50310, VAL3, AT4G21740, AT1G54445, AT4G32090, HS1, GLR2.6, BGLU14, AT5G50801, CYP81D1, AT5G52660, AT1G49850, AT5G20190, AT2G17300, AT1G02391, AT1G80745, TPR2,
AT5G52670, emb2731, PUP19, SRO3, AT3G52740, AT1G35890, SVP, AT2G13690, SULTR3;4, AT2G25565, ACT9, AT3G53940, FDM1, DEK1, PLE, AT1G11608, AT4G16510, AT2G27315, CYP706A6, AT3G14910, PIS2, AT5G28630, AT4G23330, UMAMIT12, AT4G15830,
AT1G03440, AT1G71970, PDE345, BGLU40, AT5G44090, AT2G22060, AT5G11480, SAP7, AT5G49470, AT5G65480, AT3G61105, CGA1, AT3G25577, AT2G02610, AT5G45440, AT5G20220, AT1G26220, AT2G15830, GT18, COB, AT4G30450, AT5G66658, SPP2, PEX11E, B160,
NIMIN-2, AT5G08540, AT3G61100, SPL11, AT3G19030, CYP76C5, MEF19, AT5G41970, PAH1, VCR, HEC3, CLE41, AT3G13228, AT2G29430, ATE1, PSAE-1, AT1G27180, TIF3B1, AT1G44990, AT2G14870, ARR15, SUT4, NAC028, AT4G20220, AT2G28090,
bZIP52, AT1G11410, CXE12, AT4G33590, UBC20, MKK2, RIP2, AT3G49980, AT1G68430, TED4, SPX2, AT1G71530, AT5G44540, MYB95, AT4G39615, ACS10, AT1G80280, AT2G11271, AT3G19460, DOGT1, AT2G20010, AT4G19390, FIP1[V], AT2G35140, AT2G34750,
PHB4, AT4G08670, AT1G68340, CRF3, AT3G05625, BBX8, MBD9, EDR2, AT5G56560, AGP9, AT5G40150, AT5G06350, AT2G19310, SETH2, AT5G06755, SK1, AT2G14070, GPX3, ILL1, FZR3, AT1G71430, NDB4, AT3G60040, MSH3, AT4G13530,
LCR41, AT2G05350, CCoAOMT1, AT4G20095, CRK23, CYCA3;2, AT2G16250, AT3G53590, AT5G08560, NTH2, GSL03, AT1G54217, AT2G45161, AT1G75970, ORC2, AT4G32780, RAC10, AT3G27340, RGXT1, AT3G11280, AT1G23000, AT3G28440, AT2G26200, AT1G15370, CYP702A5,
PUR ALPHA-1, AT3G56220, AT1G13040, HEMA3, LCR2, RCN1, BRX-LIKE3, AT4G37080, AT3G52250, AT3G27416, AT4G31695, HSFB4, AT1G66890, AT3G03280, GATA14, AT4G37175, AT1G67050, AT4G19930, AT4G17453, HCA2, AT2G18740, AT1G09645, ABCB6, AT5G36260, AT1G26850,
AT3G29690, AT4G36988, AT2G30990, AT3G15460, RBP47C, DEAR2, ERA1, RKL1, ELIP2, BZIP25, AT5G39480, MEF8S, ROC5, AT3G05270, AT5G46970, AT3G57450, AT1G08315, GTC2, AT5G02420, AT1G33250, APK2B, AT5G04090, AT1G52855, NAP1;3, RABA1f,
GOA, AT5G17210, MYB69, AT2G43440, AT4G05523, RABA1d, AT4G12382, AT1G15670, SIB1, CYP89A3, FLA15, RVE1, AT3G12910, SNRK2.3, NAD-ME1, AGL77, cPT1, RPL9, AT1G07210, TMT3, AT3G15980, AT3G11405, HDA6, NET1C, CYCD3;1,
AT3G62380, GER1, AT2G13290, AT2G41980, AT5G03837, TPS1, AT2G39170, AT1G12380, DD18, UBC6, AT4G30872, HSD6, XBAT34, SAG18, AT2G27500, AT3G45680, SBT3.5, AT5G11970, AT4G19410, EDD1, MEB2, AT5G64430, AT4G01200, PIMT1, LBD18,
AT5G02580, AT2G18630, LCR69, AT1G22060, AT4G09190, AT4G30790, AT5G16720, CLE44, NF-YA5, KCS7, AT4G22635, AT5G08391, AT4G26020, AT2G33435, AT3G26235, AT5G16120, AT5G57710, RBL, AT3G44570, GLR3.4, AT1G54740, YSL3, AT4G17560, AT3G46860, AT3G05675,
AT4G02230, AT3G21290, AT2G13126, AT5G48430, PBS1, AT2G32275, AT2G04680, FER1, AT3G51320, AT5G67640, AGL54, AT4G35295, AT4G03565, AT1G10455, MRB1, SYP131, AT1G67410, AT5G06050, AT2G43386, AT1G17285, SK13, AT2G28150, CYCJ18, SHOC1, AT4G32970,
AT5G65180, AT1G78790, PGAZAT, AT1G63855, ULP1D, AT1G55050, GAF1, ABCI10, AT1G48580, AT1G11950, AT2G29840, AT4G21105, AGO4, RGTB2, AT5G25040, AT1G32910, AT1G17150, AT2G26920, AT5G12320, AT1G50325, MAN2, DOF6, AT1G48100, LOG2, AT4G14250,
TRM31, LHCB2.1, AT4G15050, AT1G70970, AT3G22520, AT5G56880, AT3G44180, AT5G40830, AT3G59150, SR1, AtS40-3, AT1G49590, AT1G27820, MAD2, AT2G43210, CEST, EER5, AT3G25550, AT1G30515, BGLU47, DEG13, RLP37, AT1G66000, AT1G02670, LCL1,
QQT2, POL, EMB3006, AT4G28340, AT5G63150, BRG1, AT1G55750, AT3G04040, AT4G14060, G1, BEH3, AT4G12290, AT2G05830, AT1G50930, NET2D, AT1G66430, AT5G18260, THO2, AT4G24840, LUL2, AT2G07362, iqd15, RGTB1, AT1G50732, NF-YB12,
AT5G05890, PGLP1, AT2G22030, SAMDC, AT1G26650, AT3G59570, AT4G22090, AT5G39600, AT5G44283, AT5G49370, AGP3, ACHT3, ERD2, PRF3, TAFII59, atpI, AT5G61330, HSF3, AT1G49570, ATCG00250, AT2G30350, emb2738, AT3G12190, AT3G16740, AT4G19570,
AT2G37000, GATL10, CKB2, AT3G44960, AT1G63640, PMR6, AGL78, LPA1, LCR60, NPH4, AT4G05430, PIL2, AT2G31580, ADK2, AT3G32160, AT1G24390, FZR2, UBP15, AT1G61095, CDI, AT1G74800, DAZ1, AT5G37740, AT1G75210, AT1G18170,
AT3G53560, VPS25, MGT3, AT3G30769, AT2G37520, AT3G56130, AT2G25970, AT5G46150, AT1G08165, ALMT12, GPT1, CBSX4, PRF5, AT2G27228, AT2G19550, AT3G04270, TFL1, CDC20.4, AT4G22990, CKL2, CLS, AT4G34300, AT5G25300, AT5G54050, AT1G27430,
AT2G32050, AT1G71170, RNS2, NAC1, HB-7, AT2G20721, NUDT7, SUC1, MIR780, AT4G15061, ABO5, AT2G40081, TAF8, AT5G11810, GPDHp, AT5G38310, AT5G16200, RLP24, AT1G30660, AT3G13404, AT1G06060, AT4G24175, BAG2, PWD, FMO GS-OX4,
EM1, IQD25, AT5G45840, MSH2, AT5G62510, AT3G24610, AT4G28703, AT5G66840, SKIP2, ATG18G, RGXT3, GSTU3, AT5G20840, NIT2, HEXO3, AT1G11560, AT5G42170, MYB99, BMY3, TLP1, AT4G16024, AT1G70810, AT1G50780, AT1G62790, CDKB2;2,
AUR2, AT5G26250, AT3G02370, sks12, CYP71B31, AT1G50890, AT4G31360, RBP-DR1, AT5G24190, DREB19, RAD51C, AT5G41774, AT5G37795, AGL81, AT2G45540, AT3G07760, AT3G22057, NRPC2, AT3G17380, AT2G46150, AT1G28190, AT1G02990, AT4G33980, GA3OX2, AT4G26770,
AT5G06865, AT5G40620, MPK12, AT2G45670, AT2G20723, AT5G65920, AT5G58784, VPS15, TED3, cemA, AIG1, TBL16, CPK4, AT1G75000, UBP11, AT1G51570, SYP41, AT2G27090, AT5G47400, ALG12, RTFL11, AT3G15300, AT5G27730, AT1G05780, AT2G16810,
RAB1C, GLOX1, AT3G48240, AT5G52882, AT1G21960, AT4G25315, ARAC1, AT5G43740, AT1G11572, AT4G32630, AT5G38510, GDH2, AT2G23820, AT1G25275, ABCF4, AT4G14815, HCF173, AT5G65990, AT4G03150, AT5G26840, AT3G47410, LSP1, AT4G02870, AT5G22210, BPM1,
AT1G09640, AT3G01350, AT4G19140, RXF12, AT4G19670, AT1G75580, AT5G66820, AT4G34090, TPS5, AT2G13550, AT1G64210, HIT3, SNG1, MAP2A, AT3G22870, AT3G10610, ZW9, UBQ10, AT1G69420, AT5G11470, AT4G38090, IQD7, AT2G15240, AT4G12490, AT4G10815,
SEP2, TRM28, SOL1, PLA2-GAMMA, AT3G02468, ATERDJ2A, AT5G40690, AT5G53910, HB20, ATR2, AGL83, AT5G54660, WVD2, CIPK3, TEM1, AT3G46420, AT4G35530, AT1G70590, CYCB2;2, ORC6, AT3G19500, AT2G41930, AT3G05500, AT2G04230, EB1a,
AT3G10190, PROT2, AT4G26010, ARR3, UGT72E2, LSMT-L, AACT1, AT2G29780, IREG1, AT2G27160, YLS7, AT4G12830, AT3G59350, AT4G26870, FDM2, SSL2, AT5G42146, AT3G13440, RR19, AT4G15610, TMN7, UBC30, AT4G39630, CDC6, AT3G62110,
WRKY17, AT1G22830, CHC1, UGT72B3, SPDS1, SYP122, AT1G56242, AT1G06380, AT1G27240, AT1G01300, MLO15, MIR847, AT5G46440, AT5G67000, HWS, HVA22K, AT5G23027, AT2G22160, AT1G02630, ARF12, AT2G19710, AT3G60245, AT5G56100, AT5G51440, APY1,
AT2G40205, AT5G54165, RGLG1, AT3G11990, AT4G13800, AT2G42300, CRK3, AT5G51510, AT5G50450, SHP1, SBT4.13, AT5G19920, AT3G25480, RANGAP2, AT1G13880, SPL13B, AT5G03390, AT5G50100, BRCC36A, AT3G43550, ATG8B, AT1G74010, AT1G49245, Iqd4, TRFL10,
AT3G53390, BCA4, NUDX15, AT3G28685, MIR859, AT5G04250, AT2G35880, AT4G12710, AT1G25211, AT1G42710, HMT2, AT3G29255, AT2G10940, RAV2, AT3G06145, TFL2, AT5G51730, LRX2, AT3G14067, AT2G31790, AT1G55650, SNL6, AT1G60610, CYP705A13, KCS5

Regulon: HCA2 targets
Transcription factor gene: AT5G62940
Family: Dof
Product: Dof-type zinc finger DNA-binding family protein
